UMP biosynthesis via de novo pathway in Cohaesibacter marisflavi

Class: Pyrimidine metabolism. Proteins placed by automatic annotation (unreviewed entries).

Sub-pathway: (S)-dihydroorotate from bicarbonate
Step 1 of 3: carbamoyl-phosphate synthase (glutamine-hydrolyzing) (EC 6.3.5.5); glutaminase (EC 3.5.1.2). Genes: carA (SAMN04488056_106154, A0A1I5HCA9)
  hydrogencarbonate + L-glutamine + 2 ATP + H2O = carbamoyl phosphate + L-glutamate + 2 ADP + phosphate + 2 H(+) [RHEA:18633]
  L-glutamine + H2O = L-glutamate + NH4(+) [RHEA:15889]
Step 1 of 3: carbamoyl-phosphate synthase (glutamine-hydrolyzing) (EC 6.3.5.5); carbamoyl-phosphate synthase (ammonia) (EC 6.3.4.16). Genes: carB (SAMN04488056_106157, A0A1I5HC95)
  hydrogencarbonate + L-glutamine + 2 ATP + H2O = carbamoyl phosphate + L-glutamate + 2 ADP + phosphate + 2 H(+) [RHEA:18633]
  hydrogencarbonate + NH4(+) + 2 ATP = carbamoyl phosphate + 2 ADP + phosphate + 2 H(+) [RHEA:18029]
Step 2 of 3: aspartate carbamoyltransferase (EC 2.1.3.2). Genes: pyrB (SAMN04488056_104310, A0A1I5G1G6)
  carbamoyl phosphate + L-aspartate = N-carbamoyl-L-aspartate + phosphate + H(+) [RHEA:20013]
Step 3 of 3: dihydroorotase (EC 3.5.2.3). Genes: pyrC (SAMN04488056_11685, A0A1I5LEC6)
  (S)-dihydroorotate + H2O = N-carbamoyl-L-aspartate + H(+) [RHEA:24296]

Sub-pathway: orotate from (S)-dihydroorotate (quinone route)
Step 1 of 1: dihydroorotate dehydrogenase (quinone) (EC 1.3.5.2). Genes: SAMN04488056_102519 (A0A1I5D9D4)
  (S)-dihydroorotate + a quinone = orotate + a quinol [RHEA:30187]

Sub-pathway: UMP from orotate
Step 1 of 2: orotate phosphoribosyltransferase (EC 2.4.2.10). Genes: pyrE (SAMN04488056_11684, A0A1I5LCZ8)
  orotidine 5'-phosphate + diphosphate = orotate + 5-phospho-alpha-D-ribose 1-diphosphate [RHEA:10380]
Step 2 of 2: orotidine-5'-phosphate decarboxylase (EC 4.1.1.23). Genes: pyrF (SAMN04488056_10585, A0A1I5GNB7)
  orotidine 5'-phosphate + H(+) = UMP + CO2 [RHEA:11596]

Not placed at a step:
Member. Genes: pyrD (SAMN04488056_102611, A0A1I5DI21)
  (S)-dihydroorotate + A = orotate + AH2 [RHEA:18073]
